Ubiquinone biosynthesis in Paraburkholderia lacunae

Class: Cofactor biosynthesis. Proteins placed by automatic annotation (unreviewed entries).

Member: chorismate lyase (EC 4.1.3.40). Genes: ubiC (DLM46_22910, A0A370N4E9)
  chorismate = 4-hydroxybenzoate + pyruvate [RHEA:16505]
Member: 4-hydroxybenzoate polyprenyltransferase (EC 2.5.1.39). Genes: ubiA (DLM46_21870, A0A370N4T8)
  all-trans-octaprenyl diphosphate + 4-hydroxybenzoate = 4-hydroxy-3-(all-trans-octaprenyl)benzoate + diphosphate [RHEA:27782]
Member: 2-methoxy-6-polyprenyl-1,4-benzoquinol methylase (EC 2.1.1.201); demethylmenaquinone methyltransferase (EC 2.1.1.163). Genes: ubiE (DLM46_21545, A0A370N4M0)
  a 2-methoxy-6-(all-trans-polyprenyl)benzene-1,4-diol + S-adenosyl-L-methionine = a 5-methoxy-2-methyl-3-(all-trans-polyprenyl)benzene-1,4-diol + S-adenosyl-L-homocysteine + H(+) [RHEA:28286]
  a 2-demethylmenaquinol + S-adenosyl-L-methionine = a menaquinol + S-adenosyl-L-homocysteine + H(+) [RHEA:42640]
Member: 4-hydroxy-3-polyprenylbenzoate decarboxylase (EC 4.1.1.98). Genes: ubiD (DLM46_00630, A0A370NFN1)
  a 4-hydroxy-3-(all-trans-polyprenyl)benzoate + H(+) = a 2-(all-trans-polyprenyl)phenol + CO2 [RHEA:41680]
Member: 3-demethylubiquinol 3-O-methyltransferase (EC 2.1.1.64); 2-polyprenyl-6-hydroxyphenol methylase (EC 2.1.1.222). Genes: ubiG (DLM46_00145, A0A370NFH7)
  a 3-demethylubiquinol + S-adenosyl-L-methionine = a ubiquinol + S-adenosyl-L-homocysteine + H(+) [RHEA:44380]
  a 3-(all-trans-polyprenyl)benzene-1,2-diol + S-adenosyl-L-methionine = a 2-methoxy-6-(all-trans-polyprenyl)phenol + S-adenosyl-L-homocysteine + H(+) [RHEA:31411]
Member: 3-demethoxyubiquinol 3-hydroxylase (EC 1.14.99.60). Genes: coq7 (DLM46_02795, A0A370NGW5)
  a 5-methoxy-2-methyl-3-(all-trans-polyprenyl)benzene-1,4-diol + AH2 + O2 = a 3-demethylubiquinol + A + H2O [RHEA:50908]
Other members. Genes: DLM46_29525 (A0A370N0K1), ubiB (DLM46_21560, A0A370N4L7), ubiJ (DLM46_21555, A0A370N4P3), ubiK (DLM46_04200, A0A370NEY8), DLM46_02130 (A0A370NGE4)
